Il21
Organism: Rattus norvegicus (translated from human by orthology)
Identifier: A3QPB9
Protein name: Interleukin-21

Regulation collected from pathway and interaction resources:
1. Signalling regulators without a cited paper, each inhibits Il21: Igf1 [Wang]
2. A0A0G2JXN7 induces transcription of Il21 [CytReg, GEREDB; PMID 19062315, 20697158, 22983707]
3. A6JXQ0 induces transcription of Il21 [CytReg, ExTRI, TFactS; PMID 15684054, 15879595]
4. Batf (Basic leucine zipper transcriptional factor ATF-like) induces transcription of Il21 [CytReg; PMID 22983707, 28166218]
5. F7FAC1 induces transcription of Il21 [CytReg, TFactS; PMID 15178704, 20620946]
6. Maf induces transcription of Il21 [CytReg, GEREDB; PMID 19098919, 20676095]
7. A0A8I6A803 induces transcription of Il21 [CytReg; PMID 18164222]
8. A6HB98 induces transcription of Il21 [CytReg, GEREDB; PMID 20676095]
9. A6HIJ2 induces transcription of Il21 [CytReg, ExTRI; PMID 15684054]
10. Etv5 induces transcription of Il21 [CytReg; PMID 24486067]
11. F7EYG9 induces transcription of Il21 [CytReg, ExTRI, TFactS; PMID 15178704]
12. Ikzf1 induces transcription of Il21 [CytReg; PMID 25194055]
13. Jun (Transcription factor Jun) induces transcription of Il21 [CytReg; PMID 22983707]
14. Jund (Transcription factor JunD) induces transcription of Il21 [CytReg; PMID 19617351]
15. Nfatc1 induces transcription of Il21 [CytReg, KEGG; PMID 15879595]
16. Nfkb1 induces transcription of Il21 [TRRUST, DoRothEA confidence D; PMID 19617351]
17. Nfkb2 induces transcription of Il21 [CytReg; PMID 19617351]
18. Rel induces transcription of Il21 [CytReg, ExTRI; PMID 20639489]
19. Relb induces transcription of Il21 [CytReg; PMID 19617351]
20. Rorc induces transcription of Il21 [CytReg, KEGG; PMID 18164222]